Mycolic acid biosynthesis - Bombilactobacillus bombi
KEGG pathway lbm00074
Organism: Bombilactobacillus bombi (Prokaryotes > Bacteria > Bacilli > Bombilactobacillus)
Projected from a reference pathway through KEGG orthologs, so not all of it need apply to this organism.
Only part of this genome's gene assignments is listed here.
Class: Metabolism > Lipid metabolism

Mycolic acids are alpha-alkyl, beta-hydroxy long-chain fatty acids, which are essential components of the cell walls of mycobacteria and related bacteria such as Nocardia and Rhodococcus. The structures of mycolic acids are composed of a meromycolic chain and an alpha-branch. Functional groups and carbon chain lengths vary depending on the genus, species and strain levels of bacteria. Corynebacteria also synthesize mycolic acids, called corynomycolic acids, which are shorter and less modified than mycobacterial mycolic acids. In mycobacteria, the biosynthetic pathway starts with de novo synthesis and elongation of fatty acids by FAS I and FAS II, respectively. FAS II products undergo further elongation, desaturation and modification to produce meromycolic acids, while carboxylation of very-long-chain acyl-CoA further elongated by FAS I yields carboxyacyl-CoA (alpha-branch). Mycolic beta-ketoester formed by condensation of the activated meromycolic chain and the carboxylated acyl chain, upon reduction, leads to the mature mycolate, TMM (trehalose monomycolate). Mycolyltransferase (Ag85) then catalyzes the transfer of a mycolate from TMM to the cell wall arabinogalactan and to other TMMs to form mAGP and TDM (trehalose dimycolate), respectively.

## Reactions
* Apo-[acyl-carrier protein] => Acyl-carrier protein. CoA + Apo-[acyl-carrier protein] <=> Adenosine 3',5'-bisphosphate + Acyl-carrier protein (R01625, EC 2.7.8.7). Catalysed by holo-[acyl-carrier protein] synthase: DS830_00360.
